A KEGG organism pathway
Organism: Lelliottia amnigena (Prokaryotes > Bacteria > Enterobacteria > Lelliottia)
Projected from a reference pathway through KEGG orthologs, so not all of it need apply to this organism.

Reactions:
  Methylphosphonate => alpha-D-Ribose 1-methylphosphonate 5-triphosphate. ATP + Methylphosphonate <=> alpha-D-Ribose 1-methylphosphonate 5-triphosphate + Adenine (R10185, EC 2.7.8.37). Catalysed by alpha-D-ribose 1-methylphosphonate 5-triphosphate synthase subunit PhnL: A8A57_01745; alpha-D-ribose 1-methylphosphonate 5-triphosphate synthase subunit PhnI: A8A57_01760; alpha-D-ribose 1-methylphosphonate 5-triphosphate synthase subunit PhnH: A8A57_01765; alpha-D-ribose 1-methylphosphonate 5-triphosphate synthase subunit PhnG: A8A57_01770.
  alpha-D-Ribose 1-methylphosphonate 5-triphosphate => alpha-D-Ribose 1-methylphosphonate 5-phosphate. alpha-D-Ribose 1-methylphosphonate 5-triphosphate + H2O <=> alpha-D-Ribose 1-methylphosphonate 5-phosphate + Diphosphate (R10186, EC 3.6.1.63). Catalysed by alpha-D-ribose 1-methylphosphonate 5-triphosphate diphosphatase: A8A57_01740.
  alpha-D-Ribose 1-methylphosphonate 5-phosphate => Methane + alpha-D-Ribose 1,2-cyclic phosphate 5-phosphate. alpha-D-Ribose 1-methylphosphonate 5-phosphate + S-Adenosyl-L-methionine + Reduced acceptor <=> alpha-D-Ribose 1,2-cyclic phosphate 5-phosphate + Methane + L-Methionine + 5'-Deoxyadenosine + Acceptor (R10204, EC 4.7.1.1). Catalysed by alpha-D-ribose 1-methylphosphonate 5-phosphate C-P lyase: A8A57_01755.
  alpha-D-Ribose 1,2-cyclic phosphate 5-phosphate => D-Ribose 1,5-bisphosphate. alpha-D-Ribose 1,2-cyclic phosphate 5-phosphate + H2O <=> D-Ribose 1,5-bisphosphate (R10205, EC 3.1.4.55). Catalysed by phosphoribosyl 1,2-cyclic phosphate phosphodiesterase: A8A57_01725.
  2-Aminoethylphosphonate => 2-Acetamidoethylphosphonate. Acetyl-CoA + 2-Aminoethylphosphonate <=> 2-Acetamidoethylphosphonate + CoA (R11479, EC 2.3.1.280). Catalysed by (aminoalkyl)phosphonate N-acetyltransferase / [protein]-L-lysine N-acetyltransferase: A8A57_01730.

Name of this pathway: Phosphonate and phosphinate metabolism - Lelliottia amnigena
KEGG pathway laz00440
Class: Metabolism > Metabolism of other amino acids
